Pinene, camphor and geraniol degradation - Pantoea eucrina
KEGG pathway per00907
Organism: Pantoea eucrina (Prokaryotes > Bacteria > Enterobacteria > Pantoea)
Derived from the reference map by orthology, which does not show that the pathway is active here.
Class: Metabolism > Metabolism of terpenoids and polyketides

[Reactions]
- Geraniol => Geranial. Geraniol + NADP+ <=> Geranial + NADPH + H+ (R03581, EC 1.1.1.183). Catalysed by alcohol/geraniol dehydrogenase (NADP+): LAC65_17670.
- 7-Methyl-3-oxo-6-octenoyl-CoA => 5-Methylhex-4-enoyl-CoA. 7-Methyl-3-oxo-6-octenoyl-CoA + CoA <=> 5-Methylhex-4-enoyl-CoA + Acetyl-CoA (R08091, EC 2.3.1.16). Catalysed by acetyl-CoA acyltransferase: fadA (LAC65_00650), fadI (LAC65_10800).
- (2E)-5-Methylhexa-2,4-dienoyl-CoA => 3-Hydroxy-5-methylhex-4-enoyl-CoA. (2E)-5-Methylhexa-2,4-dienoyl-CoA + H2O <=> 3-Hydroxy-5-methylhex-4-enoyl-CoA (R08093, EC 4.2.1.17). Catalysed by 3-hydroxyacyl-CoA dehydrogenase / enoyl-CoA hydratase / 3-hydroxybutyryl-CoA epimerase: fadJ (LAC65_10795); 3-hydroxyacyl-CoA dehydrogenase / enoyl-CoA hydratase / 3-hydroxybutyryl-CoA epimerase / enoyl-CoA isomerase: fadB (LAC65_00655).
- 3-Hydroxy-5-methylhex-4-enoyl-CoA => 5-Methyl-3-oxo-4-hexenoyl-CoA. 3-Hydroxy-5-methylhex-4-enoyl-CoA + NAD+ <=> 5-Methyl-3-oxo-4-hexenoyl-CoA + NADH + H+ (R08094, EC 1.1.1.35). Catalysed by 3-hydroxyacyl-CoA dehydrogenase / enoyl-CoA hydratase / 3-hydroxybutyryl-CoA epimerase: fadJ; 3-hydroxyacyl-CoA dehydrogenase / enoyl-CoA hydratase / 3-hydroxybutyryl-CoA epimerase / enoyl-CoA isomerase: fadB.
- 5-Methyl-3-oxo-4-hexenoyl-CoA => 3-Methylcrotonyl-CoA. 5-Methyl-3-oxo-4-hexenoyl-CoA + CoA <=> 3-Methylcrotonyl-CoA + Acetyl-CoA (R08095, EC 2.3.1.16). Catalysed by acetyl-CoA acyltransferase: fadA, fadI.
- cis-2-Methyl-5-isopropylhexa-2,5-dienoyl-CoA => 3-Hydroxy-2,6-dimethyl-5-methylene-heptanoyl-CoA. cis-2-Methyl-5-isopropylhexa-2,5-dienoyl-CoA + H2O <=> 3-Hydroxy-2,6-dimethyl-5-methylene-heptanoyl-CoA (R06411, EC 4.2.1.17). Catalysed by 3-hydroxyacyl-CoA dehydrogenase / enoyl-CoA hydratase / 3-hydroxybutyryl-CoA epimerase: fadJ; 3-hydroxyacyl-CoA dehydrogenase / enoyl-CoA hydratase / 3-hydroxybutyryl-CoA epimerase / enoyl-CoA isomerase: fadB.
- trans-2-Methyl-5-isopropylhexa-2,5-dienoyl-CoA => 3-Hydroxy-2,6-dimethyl-5-methylene-heptanoyl-CoA. trans-2-Methyl-5-isopropylhexa-2,5-dienoyl-CoA + H2O <=> 3-Hydroxy-2,6-dimethyl-5-methylene-heptanoyl-CoA (R06412, EC 4.2.1.17). Catalysed by 3-hydroxyacyl-CoA dehydrogenase / enoyl-CoA hydratase / 3-hydroxybutyryl-CoA epimerase: fadJ; 3-hydroxyacyl-CoA dehydrogenase / enoyl-CoA hydratase / 3-hydroxybutyryl-CoA epimerase / enoyl-CoA isomerase: fadB.
- Nerol => cis-Citral. Nerol + NADP+ <=> cis-Citral + NADPH + H+ (R08083, EC 1.1.1.183). Catalysed by alcohol/geraniol dehydrogenase (NADP+): LAC65_17670.
